patulin biosynthesis in Penicillium vulpinum
Subsystem of Pvulpinum (Penicillium-GEMs), a genome-scale metabolic model of Penicillium vulpinum. It holds 11 reactions and 6 genes.
The model file names no subsystems; reactions are grouped by the subsystem or pathway that their identifiers have in BiGG, VMH, KEGG or MetaCyc, so a group may be only a fragment of its pathway.

- acetyl-CoA + NADPH + 3 H+ + 3 malonyl-CoA => H2O + 4 CoA + 3 CO2 + 6-methylsalicylate + NADP+ in the CCO-CYTOSOL. no name ENZRXN-9221, encoded by PENSP8T00000007490.
- 6-methylsalicylate + H+ => CO2 + 3-methylphenol in the CCO-CYTOSOL. no name ENZRXN-22745, encoded by PENSP8T00000001258 or PENSP8T00000001344.
- oxygen + H+ + NADPH + 3-methylphenol => toluquinol + H2O + NADP+ in the CCO-CYTOSOL. no name ENZRXN-22746, encoded by PENSP8T00000000991.
- oxygen + NADPH + H+ + 3-methylphenol => H2O + 3-hydroxybenzyl alcohol + NADP+ in the CCO-CYTOSOL. no name ENZRXN-22748, encoded by PENSP8T00000007191.
- H+ + NADPH + oxygen + 3-hydroxybenzyl alcohol => H2O + gentisyl alcohol + NADP+ in the CCO-CYTOSOL. no name ENZRXN-22747, encoded by PENSP8T00000000991.
- NADP+ + gentisyl alcohol => H+ + NADPH + gentisaldehyde in the CCO-CYTOSOL. gentisyl alcohol dehydrogenase, encoded by unknown gene.
- gentisaldehyde => isoepoxydon in the CCO-CYTOSOL. isoepoxydon synthase, encoded by unknown gene.
- isoepoxydon + NADP+ => H+ + NADPH + phyllostine in the CCO-CYTOSOL. no name ENZRXN-22750, encoded by PENSP8T00000005472.
- phyllostine => neopatulin in the CCO-CYTOSOL. no name ENZRXN-22752, encoded by unknown gene.
- neopatulin + NADPH + H+ => ascladiol + NADP+ in the CCO-CYTOSOL. ascladiol synthase, encoded by unknown gene.
- NADP+ + ascladiol => H+ + NADPH + patulin in the CCO-CYTOSOL. patuliin synthase, encoded by unknown gene.

Genes: PENSP8T00000007490, PENSP8T00000000991, PENSP8T00000005472, PENSP8T00000007191, PENSP8T00000001258, PENSP8T00000001344